Riboflavin metabolism in Vibrio natriegens NBRC 15636 = ATCC 14048 = DSM 759
Subsystem of Vibrio-natriegens-ATCC_14048-LB (27410/27410-2020-group-project-group-7_vibrio-natriegens), a genome-scale metabolic model of Vibrio natriegens NBRC 15636 = ATCC 14048 = DSM 759. It holds 3 reactions and 4 genes.
The model file names no subsystems; reactions are grouped by the subsystem or pathway that their identifiers have in BiGG, VMH, KEGG or MetaCyc, so a group may be only a fragment of its pathway.

1. ACP1 FMN (ACP1_FMN), EC 3.1.3.2
   FMN + H2O → Phosphate + Riboflavin  (cytosol)
   Genes: WP_024372975.1

2. GTP cyclohydrolase II (GTPCII)
   GTP + 3 H2O → Formate + 2 H+ + Diphosphate + 2 5 Diamino 6 hydroxy 4 5 phosphoribosylamino pyrimidine  (cytosol)
   Genes: WP_014231011.1 or WP_020335545.1

3. Diaminohydroxyphosphoribosylaminopyrimidine deaminase (DHPPDA)
   H+ + H2O + 2 5 Diamino 6 hydroxy 4 5 phosphoribosylamino pyrimidine → 5-Amino-6-(5'-phosphoribosylamino)uracil + Ammonium  (cytosol)
   Genes: WP_014234077.1

Genes: WP_024372975.1, WP_014234077.1, WP_014231011.1, WP_020335545.1